Phenylacetate degradation in Pseudarthrobacter enclensis

Class: Aromatic compound metabolism. Proteins placed by automatic annotation (unreviewed entries).

Member: phenylacetate--CoA ligase (EC 6.2.1.30). Genes: AS031_00750 (A0A0V8IV04)
  2-phenylacetate + ATP + CoA = phenylacetyl-CoA + AMP + diphosphate [RHEA:20956]
